Fatty acid beta-oxidation in Halorubrum tropicale

Class: Lipid metabolism. Proteins placed by automatic annotation (unreviewed entries).

Other members. Genes: AMR74_14520 (A0A0N0UA84)
